Valine, leucine and isoleucine biosynthesis - Methanobrevibacter millerae
KEGG pathway mmil00290
Organism: Methanobrevibacter millerae (Prokaryotes > Archaea > Methanobacteriota > Methanobrevibacter)
The steps and any description are KEGG's general ones. This genome's genes are matched to them by orthology.
Class: Metabolism > Amino acid metabolism

[Valine/isoleucine biosynthesis, pyruvate => valine / 2-oxobutanoate => isoleucine (module M00019, complete in this genome)]
Step 1: Pyruvate => (S)-2-Acetolactate. (S)-2-Acetolactate + CO2 <=> 2 Pyruvate (R00226, EC 2.2.1.6). Catalysed by acetolactate synthase I/II/III large subunit: ilvB1 (sm9_0057), ilvB2 (sm9_0286); acetolactate synthase I/III small subunit: ilvN (sm9_0058).
Step 2: (S)-2-Acetolactate <=> 3-Hydroxy-3-methyl-2-oxobutanoic acid (R05071, EC 1.1.1.86). Catalysed by ketol-acid reductoisomerase: ilvC (sm9_0063).
Step 3: 3-Hydroxy-3-methyl-2-oxobutanoic acid <=> (R)-2,3-Dihydroxy-3-methylbutanoate. (R)-2,3-Dihydroxy-3-methylbutanoate + NADP+ <=> 3-Hydroxy-3-methyl-2-oxobutanoic acid + NADPH + H+ (R04440, EC 1.1.1.86). Catalysed by ketol-acid reductoisomerase: ilvC.
Alternative to steps 2-3: (S)-2-Acetolactate => (R)-2,3-Dihydroxy-3-methylbutanoate. (R)-2,3-Dihydroxy-3-methylbutanoate + NADP+ <=> (S)-2-Acetolactate + NADPH + H+ (R04439, EC 1.1.1.86). Catalysed by ketol-acid reductoisomerase: ilvC.
Step 4: (R)-2,3-Dihydroxy-3-methylbutanoate => 3-Methyl-2-oxobutanoic acid. (R)-2,3-Dihydroxy-3-methylbutanoate <=> 3-Methyl-2-oxobutanoic acid + H2O (R04441, EC 4.2.1.9). Catalysed by dihydroxy-acid dehydratase: ilvD (sm9_0051).
Step 5: 3-Methyl-2-oxobutanoic acid => L-Valine. L-Valine + 2-Oxoglutarate <=> 3-Methyl-2-oxobutanoic acid + L-Glutamate (R01214, EC 2.6.1.42). Catalysed by branched-chain amino acid aminotransferase: ilvE (sm9_0087).
Step 6: New starting compound: 2-Oxobutanoate => (S)-2-Aceto-2-hydroxybutanoate. Pyruvate + 2-Oxobutanoate <=> (S)-2-Aceto-2-hydroxybutanoate + CO2 (R08648, EC 2.2.1.6). Catalysed by acetolactate synthase I/II/III large subunit: ilvB1, ilvB2; acetolactate synthase I/III small subunit: ilvN.
Step 7: (S)-2-Aceto-2-hydroxybutanoate <=> (R)-3-Hydroxy-3-methyl-2-oxopentanoate (R05069, EC 1.1.1.86). Catalysed by ketol-acid reductoisomerase: ilvC.
Step 8: (R)-3-Hydroxy-3-methyl-2-oxopentanoate <=> (R)-2,3-Dihydroxy-3-methylpentanoate. (R)-2,3-Dihydroxy-3-methylpentanoate + NADP+ <=> (R)-3-Hydroxy-3-methyl-2-oxopentanoate + NADPH + H+ (R05068, EC 1.1.1.86). Catalysed by ketol-acid reductoisomerase: ilvC.
Step 9: (R)-2,3-Dihydroxy-3-methylpentanoate => (S)-3-Methyl-2-oxopentanoic acid. (R)-2,3-Dihydroxy-3-methylpentanoate <=> (S)-3-Methyl-2-oxopentanoic acid + H2O (R05070, EC 4.2.1.9). Catalysed by dihydroxy-acid dehydratase: ilvD.
Step 10: (S)-3-Methyl-2-oxopentanoic acid => L-Isoleucine. L-Isoleucine + 2-Oxoglutarate <=> (S)-3-Methyl-2-oxopentanoic acid + L-Glutamate (R02199, EC 2.6.1.42). Catalysed by branched-chain amino acid aminotransferase: ilvE.

[Isoleucine biosynthesis, pyruvate => 2-oxobutanoate (module M00535, complete in this genome)]
Step 1: Pyruvate => (R)-2-Methylmalate. Acetyl-CoA + Pyruvate + H2O <=> (R)-2-Methylmalate + CoA (R07399, EC 2.3.3.21). Catalysed by (R)-citramalate synthase: cimA (sm9_0678).
Step 2: (R)-2-Methylmalate => 2-Methylmaleate. (R)-2-Methylmalate <=> 2-Methylmaleate + H2O (R03896, EC 4.2.1.35). Catalysed by 3-isopropylmalate/(R)-2-methylmalate dehydratase large subunit: leuC (sm9_2284); 3-isopropylmalate/(R)-2-methylmalate dehydratase small subunit: leuD (sm9_2285).
Step 3: 2-Methylmaleate => D-erythro-3-Methylmalate. 2-Methylmaleate + H2O <=> D-erythro-3-Methylmalate (R03898, EC 4.2.1.35). Catalysed by 3-isopropylmalate/(R)-2-methylmalate dehydratase large subunit: leuC; 3-isopropylmalate/(R)-2-methylmalate dehydratase small subunit: leuD.
Step 4: D-erythro-3-Methylmalate => 2-Oxobutanoate. 2-Oxobutanoate + CO2 + NADH + H+ <=> D-erythro-3-Methylmalate + NAD+ (R00994, EC 1.1.1.85). Catalysed by 3-isopropylmalate dehydrogenase: leuB (sm9_2286).

[Leucine biosynthesis, 2-oxoisovalerate => 2-oxoisocaproate (module M00432, complete in this genome)]
Step 1: 3-Methyl-2-oxobutanoic acid + Acetyl-CoA => alpha-Isopropylmalate. alpha-Isopropylmalate + CoA <=> Acetyl-CoA + 3-Methyl-2-oxobutanoic acid + H2O (R01213, EC 2.3.3.13). Catalysed by 2-isopropylmalate synthase: leuA (sm9_0019).
Step 2: alpha-Isopropylmalate <=> (2R,3S)-3-Isopropylmalate. alpha-Isopropylmalate <=> 2-Isopropylmaleate + H2O (R03968, EC 4.2.1.33). Catalysed by 3-isopropylmalate/(R)-2-methylmalate dehydratase large subunit: leuC; 3-isopropylmalate/(R)-2-methylmalate dehydratase small subunit: leuD. Then: (2R,3S)-3-Isopropylmalate <=> 2-Isopropylmaleate + H2O (R04001, EC 4.2.1.33). Catalysed by 3-isopropylmalate/(R)-2-methylmalate dehydratase large subunit: leuC; 3-isopropylmalate/(R)-2-methylmalate dehydratase small subunit: leuD.
Step 3: (2R,3S)-3-Isopropylmalate => 4-Methyl-2-oxopentanoate. (2R,3S)-3-Isopropylmalate + NAD+ <=> (2S)-2-Isopropyl-3-oxosuccinate + NADH + H+ (R04426, EC 1.1.1.85). Catalysed by 3-isopropylmalate dehydrogenase: leuB. Then: 4-Methyl-2-oxopentanoate + CO2 <=> (2S)-2-Isopropyl-3-oxosuccinate (R01652). Non-enzymatic.

[Further reactions]
L-Leucine <=> 4-Methyl-2-oxopentanoate. L-Leucine + 2-Oxoglutarate <=> 4-Methyl-2-oxopentanoate + L-Glutamate (R01090, EC 2.6.1.42). Catalysed by branched-chain amino acid aminotransferase: ilvE.

[Modules complete in this genome]
Valine/isoleucine biosynthesis, pyruvate => valine / 2-oxobutanoate => isoleucine (M00019)
Isoleucine biosynthesis, pyruvate => 2-oxobutanoate (M00535)
Leucine biosynthesis, 2-oxoisovalerate => 2-oxoisocaproate (M00432)
